One subsystem of EMBL GEMs Thermobifida cellulosilytica TB100, a genome-scale metabolic model of Thermobifida cellulosilytica TB100: 29 reactions and 14 genes.
The model file names no subsystems; reactions are grouped by the subsystem or pathway that their identifiers have in BiGG, VMH, KEGG or MetaCyc, so a group may be only a fragment of its pathway.

1. Arsenate reductase, EC 1.20.4.1
   Arsenate + 2 Reduced glutathione → Arsenite + Oxidized glutathione + H2O  (cytosol)
   Genes: WP_068755653.1

2. Calcium (Ca+2) transport out via proton antiport (periplasm)
   Calcium [cytosol] + H+ [periplasm] → H+ [cytosol] + Calcium [periplasm]

3. Chloride transport out via proton antiport (2:1) (periplasm)
   H+ [cytosol] + 2 Chloride [periplasm] → 2 Chloride [cytosol] + H+ [periplasm]

4. Cobalt (Co+2) transport out via proton antiport (periplasm)
   Co2+ [cytosol] + H+ [periplasm] → H+ [cytosol] + Co2+ [periplasm]
   Genes: WP_068758245.1

5. Glycosyl transferase
   Enterochelin + UDPglucose → H+ + UDP + Enterobactin monoglycosylated  (cytosol)
   Genes: WP_068755130.1

6. Glycosyl transferase
   UDPglucose + Enterobactin monoglycosylated → H+ + UDP + Salmochelin-S4  (cytosol)
   Genes: WP_068755130.1

7. FMNH2-dependent monooxygenase, EC 1.14.14.5
   Reduced FMN + Isethionic acid + O2 → FMN + Glycolaldehyde + H+ + H2O + Sulfite  (cytosol)
   Genes: WP_068755800.1

8. FMNH2-dependent monooxygenase (methanesulfonate), EC 1.14.14.5
   Reduced FMN + Methanesulfonate + O2 → Formaldehyde + FMN + H+ + H2O + Sulfite  (cytosol)
   Genes: WP_068755800.1

9. FMNH2-dependent monooxygenase (ethanesulfonate)
   Ethanesulfonate + Reduced FMN + O2 → Acetaldehyde + FMN + H+ + H2O + Sulfite  (cytosol)
   Genes: WP_068755800.1

10. FMNH2-dependent monooxygenase (butanesulfonate), EC 1.14.14.5
   Butanesulfonate + Reduced FMN + O2 → Butanal + FMN + H+ + H2O + Sulfite  (cytosol)
   Genes: WP_068755800.1

11. FMNH2-dependent monooxygenase (sulfoacetate)
   Reduced FMN + O2 + Sulfoacetate → FMN + Glyoxylate + H+ + H2O + Sulfite  (cytosol)
   Genes: WP_068755800.1

12. Iron (II) transport via ABC system (periplasm)
   ATP [cytosol] + H2O [cytosol] + Fe2+ [periplasm] → ADP [cytosol] + Fe2+ [cytosol] + H+ [cytosol] + Phosphate [cytosol]
   Genes: WP_068753332.1 or WP_068757754.1

13. Enterochelin transport (secretion periplasm)
   Enterochelin [periplasm] + H+ [periplasm] → H+ [cytosol] + Enterochelin [extracellular space]

14. Magnesium (Mg+2) ABC transporter (ubtake, periplasm), EC 3.6.3.2
   ATP [cytosol] + H2O [cytosol] + Magnesium [periplasm] → ADP [cytosol] + H+ [cytosol] + Magnesium [cytosol] + Phosphate [cytosol]
   Genes: WP_068758044.1 or WP_068758615.1 or WP_083948394.1

15. Manganese (Mn+2) transport out via proton antiport (periplasm)
   Mn2+ [cytosol] + H+ [periplasm] → H+ [cytosol] + Mn2+ [periplasm]
   Genes: WP_068758245.1

16. Molybdate transport via ABC system (periplasm), EC 3.6.3.29
   ATP [cytosol] + H2O [cytosol] + Molybdate [periplasm] → ADP [cytosol] + H+ [cytosol] + Molybdate [cytosol] + Phosphate [cytosol]

17. Sodium proton antiporter (H:NA is 2) (periplasm)
   Sodium [cytosol] + 2 H+ [periplasm] → 2 H+ [cytosol] + Sodium [periplasm]
   Genes: WP_068758246.1

18. Sodium transport out via proton antiport (cytoplasm to periplasm)
   Sodium [cytosol] + H+ [periplasm] → H+ [cytosol] + Sodium [periplasm]
   Genes: WP_083948247.1 or WP_083948250.1

19. Ammonia reversible transport (periplasm)
   Ammonium [periplasm] ⇌ Ammonium [cytosol]
   Genes: none (spontaneous)

20. Nickle (Ni+2) transport out via proton antiport (periplasm)
   Nickel [cytosol] + H+ [periplasm] → H+ [cytosol] + Nickel [periplasm]
   Genes: WP_068758245.1

21. O2 transport via diffusion (periplasm)
   O2 [periplasm] ⇌ O2 [cytosol]
   Genes: none (spontaneous)

22. Phosphate reversible transport via symport (periplasm)
   H+ [periplasm] + Phosphate [periplasm] ⇌ H+ [cytosol] + Phosphate [cytosol]
   Genes: WP_068756532.1

23. Salmochelin S4 transport secretion periplasm
   H+ [periplasm] + Salmochelin-S4 [periplasm] → H+ [cytosol] + Salmochelin-S4 [extracellular space]

24. Sulfate transport in via proton symport (periplasm to cytoplasm)
   H+ [periplasm] + Sulfate [periplasm] → H+ [cytosol] + Sulfate [cytosol]

25. Zinc (Zn+2) transport out via proton antiport (periplasm)
   Zinc [cytosol] + H+ [periplasm] → H+ [cytosol] + Zinc [periplasm]
   Genes: WP_068758245.1

26. Cadmium (Cd+2) transport out via proton antiport (periplasm)
   Cadmium [cytosol] + H+ [periplasm] → H+ [cytosol] + Cadmium [periplasm]
   Genes: WP_068758245.1

27. Cadmium (+2) transport in via permease (no H+)
   Cadmium [periplasm] → Cadmium [cytosol]

28. Potassium transport in via proton symport (periplasm)
   H+ [periplasm] + Potassium [periplasm] → H+ [cytosol] + Potassium [cytosol]
   Genes: WP_068754860.1

29. Potassium transport out via proton antiport (periplasm)
   Potassium [cytosol] + H+ [periplasm] → H+ [cytosol] + Potassium [periplasm]
   Genes: WP_083948247.1 or WP_083948250.1

Genes: WP_068755653.1, WP_068758245.1, WP_068755130.1, WP_068755800.1, WP_068753332.1, WP_068757754.1, WP_068754860.1, WP_083948247.1, WP_083948250.1, WP_068758044.1, WP_068758615.1, WP_083948394.1, WP_068758246.1, WP_068756532.1

Subsystem: Inorganic Ion Transport and Metabolism